MapMan bin: Protein modification > phosphorylation > TKL protein kinase superfamily > LRR-X protein kinase families > protein kinase (LRR-Xb)
Species: Davidia involucrata
Database: MapMan bin assignment (PLAZA 5.0)
Identifier: 18.4.1.10.2
Parent bin: Protein modification > phosphorylation > TKL protein kinase superfamily > LRR-X protein kinase families

Genes assigned to this bin (14):
- Dinv04770
- Dinv10675
- Dinv14929
- Dinv19462
- Dinv20188
- Dinv20367
- Dinv20492
- Dinv20550
- Dinv22707
- Dinv26529
- Dinv37808
- Dinv38759
- Dinv41048
- Dinv42530
